# Photosynthesis > photophosphorylation > chlororespiration > non-heme diiron quinol oxidase *(PTOX)

Organism: Solanum tuberosum
Source: MapMan bin assignment (Mercator4 v7, UniTato)

Genes assigned to this bin (1):
- Soltu.DM.11G001000

Identifier: 1.1.8.2
Parent bin: Photosynthesis > photophosphorylation > chlororespiration
